Organism: Desulfarculus baarsii DSM 2075. Proteins placed by automatic annotation (unreviewed entries).

Other members. Genes: lspA (Deba_0412, E1QE01)

Pathway: lipoprotein biosynthesis (signal peptide cleavage) (protein modification) in Desulfarculus baarsii DSM 2075.
